CTP biosynthesis via de novo pathway in Sphingobacterium athyrii

Class: Pyrimidine metabolism. Proteins placed by automatic annotation (unreviewed entries).

Sub-pathway: UDP from UMP (UMPK route)
Step 1 of 1: UMP kinase (EC 2.7.4.22). Genes: pyrH (DCO56_22005, A0A363NN53)
  UMP + ATP = UDP + ADP [RHEA:24400]

Sub-pathway: CTP from UDP
Step 2 of 2: CTP synthase (glutamine hydrolyzing) (EC 6.3.4.2). Genes: pyrG (DCO56_26750, A0A363NKW2)
  UTP + L-glutamine + ATP + H2O = CTP + L-glutamate + ADP + phosphate + 2 H(+) [RHEA:26426]
  L-glutamine + H2O = L-glutamate + NH4(+) [RHEA:15889]
  UTP + NH4(+) + ATP = CTP + ADP + phosphate + 2 H(+) [RHEA:16597]
